Organism: Candidatus Carsonella ruddii HC isolate Thao2000. Proteins placed by automatic annotation (unreviewed entries).

Sub-pathway: chorismate from D-erythrose 4-phosphate and phosphoenolpyruvate
Step 1 of 7: 3-deoxy-7-phosphoheptulonate synthase (EC 2.5.1.54). Genes: aroH (A353_0125, J3TE97)
  D-erythrose 4-phosphate + phosphoenolpyruvate + H2O = 7-phospho-2-dehydro-3-deoxy-D-arabino-heptonate + phosphate [RHEA:14717]
Step 3 of 7: 3-dehydroquinate dehydratase (EC 4.2.1.10). Genes: aroD (A353_012, J3TE61)
  3-dehydroquinate = 3-dehydroshikimate + H2O [RHEA:21096]

Not placed at a step:
Other members. Genes: aroC (A353_0107, J3TW45)

Pathway: chorismate biosynthesis (metabolic intermediate biosynthesis) in Candidatus Carsonella ruddii HC isolate Thao2000.
